One subsystem of 1841481 (GEMsforTrophicLevels), a genome-scale metabolic model of Seriola lalandi dorsalis: 42 reactions and 53 genes.

- 2-oxoadipate + CoA + NAD+ → CO2 + glutaryl-CoA + NADH in the mitochondria. HMR_4239 (EC 1.2.4.2), encoded by (LOC111647406 or ogdhb) and dld and dlst. PMID 10676873.
- FAD + glutaryl-CoA → FADH2 + Trans-Delta-2-Glutaryl Coenzyme A in the mitochondria. Acyl Coenzyme A Dehydrogenase for Glutaryl Coenzyme A, Forming Trans-Delta-2-Glutaryl Coenzyme A, no gene assigned. PMID 16573641, 18348873, 16111821.
- H2O + Trans-Delta-2-Glutaryl Coenzyme A → 3-Hydroxy-Glutaryl Coenzyme A in the mitochondria. Acyl Coenzyme A Dehydrogenase for Glutaryl Coenzyme A, Forming 3-Hydroxy-Glutaryl Coenzyme A, no gene assigned. PMID 16573641, 18348873, 16111821.
- H2O + 3-Hydroxy-Glutaryl Coenzyme A → CoA + H+ + 3-Hydroxy-Glutarate in the mitochondria. Formation of 3-Hydroxy-Glutarate, no gene assigned. PMID 16573641, 18348873, 16111821.
- FAD + glutaryl-CoA → FADH2 + Glutaconyl Coenzyme A in the mitochondria. Formation of Glutaconyl Coenzyme A, no gene assigned. PMID 16573641, 18348873, 16111821, 15922108.
- H2O + Glutaconyl Coenzyme A → CoA + H+ + Glutaconate in the mitochondria. Formation of Glutaconic Acid, no gene assigned. PMID 16573641, 18348873, 16111821, 15922108.
- 2-oxoadipate + glutamate ⇌ AKG + L-2-aminoadipate in the cytosol. HMR_4596 (EC 2.6.1.39), encoded by aadat. PMID 8087205.
- AKG + N6,N6,N6-trimethyl-L-lysine + O2 → 3-hydroxy-N6,N6,N6-trimethyl-L-lysine + CO2 + succinate in the cytosol. HMR_6979 (EC 1.14.11.8), encoded by LOC111654852 or tmlhe.
- 3-hydroxy-N6,N6,N6-trimethyl-L-lysine + H+ → 4-trimethylammoniobutanal + glycine in the cytosol. HMR_6980 (EC 2.1.2.1), encoded by shmt2 or LOC111670587.
- 4-trimethylammoniobutanal + H2O + NAD+ → gamma-butyrobetaine + 2 H+ + NADH in the cytosol. HMR_6981 (EC 1.2.1.47), encoded by aldh9a1a.1.
- AKG + gamma-butyrobetaine + O2 → CO2 + L-carnitine + succinate in the cytosol. HMR_6982 (EC 1.4.11.1), encoded by bbox1.
- [protein]-L-lysine + AKG + O2 → CO2 + procollagen-5-hydroxy-L-lysine + succinate in the cytosol. HMR_6983 (EC 1.14.11.4), encoded by ENSSLDG00000007569 or cercam or plod2 or plod1a.
- procollagen-5-hydroxy-L-lysine + UDP-galactose → 5-(D-galactosyloxy)-L-lysine-procollagen + H+ + UDP in the cytosol. HMR_6984 (EC 2.4.1.50), encoded by colgalt1a or ENSSLDG00000007569 or LOC111665574 or LOC111661288 or colgalt2b.
- 5-(D-galactosyloxy)-L-lysine-procollagen + UDP-glucose → 1,2-D-glucosyl-5-D-(galactosyloxy)-L-lysine-procollagen + H+ + UDP in the cytosol. HMR_6985 (EC 2.4.1.66), encoded by ENSSLDG00000007569.
- 2-oxoadipate + H+ + lipoamide → CO2 + S-glutaryldihydrolipoamide in the mitochondria. HMR_4599 (EC 1.2.4.2), encoded by dhtkd1 or LOC111647406 or ogdhb or ogdhl. PMID 10676873.
- CoA + S-glutaryldihydrolipoamide → dihydrolipoamide + glutaryl-CoA in the mitochondria. HMR_6415 (EC 2.3.1.61), encoded by dlst. PMID 9620315.
- 1-piperideine-6-carboxylate + H+ + H2O ⇌ 2-aminoadipate 6-semialdehyde in the cytosol. HMR_4740 (EC 1.14.17.1), no gene assigned. PMID 3443096, 7759508, 9763470.
- 2-aminoadipate 6-semialdehyde + H2O + NAD+ → 2 H+ + L-2-aminoadipate + NADH in the cytosol. HMR_4737 (EC 1.2.1.31), encoded by aldh7a1. PMID 2160277.
- H2O + lysine + O2 → 6-amino-2-oxohexanoate + H+ + H2O2 + NH3 in the peroxisome. HMR_8017, no gene assigned.
- 6-amino-2-oxohexanoate → delta1-piperideine-2-carboxylate + H2O in the peroxisome. HMR_8018, no gene assigned.
- delta1-piperideine-2-carboxylate + H+ + NADH → L-pipecolate + NAD+ in the peroxisome. HMR_8019, no gene assigned.
- L-pipecolate + O2 → 1-piperideine-6-carboxylate + H+ + H2O2 in the peroxisome. HMR_8021 (EC 1.5.3.1, 1.5.3.7), encoded by pipox.
- [protein]-L-lysine + SAM → H+ + histone-N6-methyl-L-lysine + SAH in the nucleus. HMR_8025 (EC 2.1.1.43), encoded by (kmt2d and ENSSLDG00000019578) or ENSSLDG00000000575 or nsd3 or LOC111647404 or ENSSLDG00000007287 or setd7 or ezh1 or nsd2 or ENSSLDG00000009572 or ezh2 or ash1l or nsd1a or setdb2 or setdb1b or setd1ba or kmt2a or nsd1b or kmt2e or dot1l or ENSSLDG00000019578 or kmt5b or LOC111670830.
- H+ + histone-N6-methyl-L-lysine + SAH ⇌ histone-L-lysine + SAM in the nucleus. HMR_4241 (EC 2.1.1.43), encoded by (kmt2d and ENSSLDG00000019578) or ENSSLDG00000000575 or nsd3 or LOC111647404 or ENSSLDG00000007287 or setd7 or ezh1 or nsd2 or ENSSLDG00000009572 or ezh2 or ash1l or nsd1a or setdb2 or setdb1b or setd1ba or kmt2a or nsd1b or kmt2e or dot1l or ENSSLDG00000019578 or kmt5b or smyd3 or LOC111670830.
- histone-N6-methyl-L-lysine + SAM → [protein]-N6,N6-dimethyl-L-lysine + H+ + SAH in the nucleus. HMR_8026 (EC 2.1.1.43), encoded by (kmt2d and ENSSLDG00000019578) or ENSSLDG00000000575 or nsd3 or LOC111647404 or ENSSLDG00000007287 or setd7 or ezh1 or nsd2 or ENSSLDG00000009572 or ezh2 or ash1l or nsd1a or setdb2 or setdb1b or setd1ba or kmt2a or nsd1b or kmt2e or dot1l or ENSSLDG00000019578 or kmt5b or LOC111670830.
- [protein]-N6,N6-dimethyl-L-lysine + SAM → [protein]-N6,N6,N6-trimethyl-L-lysine + H+ + SAH in the nucleus. HMR_8027 (EC 2.1.1.43), encoded by (kmt2d and ENSSLDG00000019578) or ENSSLDG00000000575 or nsd3 or LOC111647404 or ENSSLDG00000007287 or setd7 or ezh1 or nsd2 or ENSSLDG00000009572 or ezh2 or ash1l or nsd1a or setdb2 or setdb1b or setd1ba or kmt2a or nsd1b or kmt2e or dot1l or ENSSLDG00000019578 or kmt5b or LOC111670830.
- [protein]-N6,N6,N6-trimethyl-L-lysine + H2O → H+ + N6,N6,N6-trimethyl-L-lysine + [protein] in the endoplasmic reticulum. HMR_8029 (EC 3.4.21.89, 3.4.-.-), encoded by sec11a and spcs1 and spcs3 and spcs2.
- H+ + 3-hydroxy-N6,N6,N6-trimethyl-L-lysine → glycine + 4-trimethylammoniobutanal in the mitochondria. Glycine Hydroxymethyltransferase, Mitochondrial (EC 2.1.2.1), encoded by shmt2 or LOC111670587. PMID 627563.
- 2-oxoadipate + H+ + NADH ⇌ NAD+ + 2-Hydroxyadipic Acid in the cytosol. Hydroxylation of 2-Oxoadipate (EC 1.1.1.172), no gene assigned. PMID 21962087.
- H2O + Acetyl-L-Lysine ⇌ acetate + lysine in the cytosol. Hydrolysis of Acetyl-Lysine (EC 3.5.1.17), no gene assigned. PMID 21962087.
- [protein] + lysine → [protein]-L-lysine + H2O in the cytosol. HMR_6974, no gene assigned.
- [protein]-L-lysine + SAM → [protein]-N6-methyl-L-lysine + H+ + SAH in the cytosol. HMR 6975 (EC 2.1.1.43), encoded by (kmt2d and ENSSLDG00000019578) or ENSSLDG00000000575 or nsd3 or LOC111647404 or ENSSLDG00000007287 or setd7 or nsd2 or ENSSLDG00000009572 or ash1l or nsd1a or setdb2 or setdb1b or setd1ba or kmt2a or nsd1b or kmt2e or dot1l or ENSSLDG00000019578 or kmt5b or smyd3 or LOC111670830.
- [protein]-N6-methyl-L-lysine + SAM → [protein]-N6,N6-dimethyl-L-lysine + H+ + SAH in the cytosol. S-Adenosyl-L-Methionine:Cytochrome-C-L-Lysine N6-Methyltransferase (EC 2.1.1.43), encoded by (kmt2d and ENSSLDG00000019578) or ENSSLDG00000000575 or nsd3 or LOC111647404 or ENSSLDG00000007287 or setd7 or nsd2 or ENSSLDG00000009572 or ash1l or nsd1a or setdb2 or setdb1b or setd1ba or kmt2a or nsd1b or kmt2e or dot1l or ENSSLDG00000019578 or kmt5b or smyd3 or LOC111670830.
- [protein]-N6,N6-dimethyl-L-lysine + SAM → [protein]-N6,N6,N6-trimethyl-L-lysine + H+ + SAH in the cytosol. S-Adenosyl-L-Methionine:Cytochrome-C-L-Lysine N6-Methyltransferase (EC 2.1.1.43), encoded by (kmt2d and ENSSLDG00000019578) or ENSSLDG00000000575 or nsd3 or LOC111647404 or ENSSLDG00000007287 or setd7 or nsd2 or ENSSLDG00000009572 or ash1l or nsd1a or setdb2 or setdb1b or setd1ba or kmt2a or nsd1b or kmt2e or dot1l or ENSSLDG00000019578 or kmt5b or smyd3 or LOC111670830.
- [protein]-N6,N6,N6-trimethyl-L-lysine + H2O → [protein] + H+ + N6,N6,N6-trimethyl-L-lysine in the cytosol. Signal Peptidase I (EC 3.4.21.89, 3.4.-.-), encoded by sec11a and spcs1 and spcs3 and spcs2.
- carbamoyl-phosphate + lysine ⇌ H+ + Pi + Homocitrulline in the cytosol. Formation of Homocitrulline (EC 2.1.3.8), no gene assigned. PMID 21962087.
- acetyl-CoA + lysine → CoA + H+ + Acetyl-L-Lysine in the mitochondria. Acetylation of Lysine, no gene assigned. PMID 21962087.
- AKG + H+ + lysine + NADPH → H2O + NADP+ + saccharopine in the mitochondria. HMR_4288 (EC 1.5.1.8), encoded by aass.
- H2O + NAD+ + saccharopine → 2-aminoadipate 6-semialdehyde + glutamate + H+ + NADH in the mitochondria. HMR_4667 (EC 1.5.1.9), encoded by LOC111672755 or aass or LOC111668863. PMID 235294, 4774398.
- 2-aminoadipate 6-semialdehyde + H2O + NAD+ → 2 H+ + L-2-aminoadipate + NADH in the mitochondria. HMR_4739 (EC 1.2.1.31), encoded by aldh7a1.
- 2-oxoadipate + glutamate ⇌ AKG + L-2-aminoadipate in the mitochondria. HMR_4597 (EC 2.6.1.39), encoded by aadat. PMID 8087205.
- H2O + NADP+ + saccharopine → 2-aminoadipate 6-semialdehyde + glutamate + H+ + NADPH in the mitochondria. HMR_4668 (EC 1.5.1.10), encoded by aass. PMID 2117549.

Genes: LOC111647406, ogdhb, dld, dlst, kmt2d, ENSSLDG00000019578, ENSSLDG00000000575, nsd3, LOC111647404, ENSSLDG00000007287, setd7, ezh1, nsd2, ENSSLDG00000009572, ezh2, ash1l, nsd1a, setdb2, setdb1b, setd1ba, kmt2a, nsd1b, kmt2e, dot1l, kmt5b, smyd3, LOC111670830, aass, aadat, dhtkd1, ogdhl, LOC111672755, LOC111668863, aldh7a1, sec11a, spcs1, spcs3, spcs2, LOC111654852, tmlhe, shmt2, LOC111670587, aldh9a1a.1, bbox1, ENSSLDG00000007569, cercam, plod2, plod1a, colgalt1a, LOC111665574, LOC111661288, colgalt2b, pipox

Subsystem: Lysine metabolism